glycerol degradation V

Organism: Listeria monocytogenes 10403S
Source: 10403s_RastCyc 1.0.2.1
This pathway was predicted computationally in this organism.

Identifier: GLYCEROLMETAB-PWY
Pathway class: Glycerol Degradation
Evidence: computational

Steps:
1. glycerol + NAD+ => H+ + dihydroxyacetone + NADH (EC 1.1.1.6; GLYCDEH-RXN)
   enzyme: Glycerol dehydrogenase (EC 1.1.1.6), encoded by LMRG_02534
2. dihydroxyacetone + phosphoenolpyruvate => dihydroxyacetone phosphate + pyruvate (EC 2.7.1.121; 2.7.1.121-RXN)
   enzyme: FIG054739: Phosphoenolpyruvate-dihydroxyacetone phosphotransferase (EC 2.7.1.121), subunit DhaM; DHA-specific IIA component, encoded by LMRG_02000, LMRG_00042
   enzyme: Phosphoenolpyruvate-dihydroxyacetone phosphotransferase (EC 2.7.1.121), dihydroxyacetone binding subunit DhaK, encoded by LMRG_00039, LMRG_02002
   enzyme: Dihydroxyacetone kinase family protein, encoded by LMRG_00961
   enzyme: Phosphoenolpyruvate-dihydroxyacetone phosphotransferase (EC 2.7.1.121), ADP-binding subunit DhaL, encoded by LMRG_02001, LMRG_00038

Genes (8): LMRG_02534, LMRG_02000, LMRG_00039, LMRG_02002, LMRG_00961, LMRG_02001, LMRG_00038, LMRG_00042
